Regulatory network of nutrient accumulation

Organism: Cucumis sativus
Source: Plant Reactome R-CSA-9626305

Inferred computationally, by protein orthology, from the curated rice pathway; names of forms and residue numbers follow that pathway's proteins.

Part of: Seed development
Contains the pathways:
- Starch biosynthesis

Steps (the source gives no order; links and order are inferred where one step's product is used by another):

Step 1. Synthesis of highly branched alpha-glucan
Reaction: a 1,4-alpha-D-glucan -> a 1,4-alpha-D-glucan
Location: plastid stroma
Catalyst: BE, 1,4-alpha-glucan branching enzyme activity (EC 2.4.1.18)
Where:
  a 1,4-alpha-D-glucan = (1->4)-alpha-D-glucan
  BE = any of LOC101215687, LOC101210586
Next: step 4, step 2

Step 2. Synthesis of amylose
Reaction: ADP-alpha-D-glucose + a 1,4-alpha-D-glucan -> ADP + amylose
Location: plastid stroma
Catalyst: Csa_5G146950, alpha-1,4-glucan glucosyltransferase (NDP-glucose donor) activity (EC 2.4.1.242)
Where:
  ADP-alpha-D-glucose = ADP alpha-D-glucoside
Next: step 3

Step 3. Conversion of amylose to amylopectin
Reaction: amylose -> amylopectin
Location: plastid stroma

Step 4. Synthesis of amylopectin
Reaction: a 1,4-alpha-D-glucan -> amylopectin
Location: plastid stroma
Catalyst: LOC101205969, isoamylase activity (EC 3.2.1.68)

Step 5. Physical interaction of GPA3 with VPS9A
Reaction: Csa_5G615270 [trans-Golgi network membrane] + LOC101211579 [cytosol] -> GPA3-VPS9a complex [trans-Golgi network membrane]
Where:
  GPA3-VPS9a complex = complex of Csa_5G615270, LOC101211579

Members (sub-pathways included) (23): Csa_5G146950, Csa_5G615270, Csa_6G405870, Csa_7G213180, LOC101204159, LOC101205969, LOC101207395, LOC101207539, LOC101208605, LOC101208904, LOC101209348, LOC101209451, LOC101210586, LOC101211579, LOC101213925, LOC101215687, LOC101216214, LOC101216573, LOC101216621, LOC101216838, LOC101218883, LOC101220046, LOC101221562